# Arginine biosynthesis - Kluyvera cryocrescens
KEGG pathway kcy00220
Organism: Kluyvera cryocrescens (Prokaryotes > Bacteria > Enterobacteria > Kluyvera)
Derived from the reference map by orthology, which does not show that the pathway is active here.
Class: Metabolism > Amino acid metabolism

## Ornithine biosynthesis, glutamate => ornithine (module M00028, complete in this genome)
(1) L-Glutamate => N-Acetyl-L-glutamate. Acetyl-CoA + L-Glutamate <=> CoA + N-Acetyl-L-glutamate (R00259, EC 2.3.1.1). Catalysed by amino-acid N-acetyltransferase: argA (RIN60_04465).
(2) N-Acetyl-L-glutamate => N-Acetyl-L-glutamate 5-phosphate. ATP + N-Acetyl-L-glutamate <=> ADP + N-Acetyl-L-glutamate 5-phosphate (R02649, EC 2.7.2.8). Catalysed by acetylglutamate kinase: argB (RIN60_22100).
(3) N-Acetyl-L-glutamate 5-phosphate => N-Acetyl-L-glutamate 5-semialdehyde. N-Acetyl-L-glutamate 5-semialdehyde + Orthophosphate + NADP+ <=> N-Acetyl-L-glutamate 5-phosphate + NADPH + H+ (R03443, EC 1.2.1.38). Catalysed by N-acetyl-gamma-glutamyl-phosphate reductase: argC (RIN60_22105).
(4) N-Acetyl-L-glutamate 5-semialdehyde => N-Acetylornithine. N-Acetylornithine + 2-Oxoglutarate <=> N-Acetyl-L-glutamate 5-semialdehyde + L-Glutamate (R02283, EC 2.6.1.11). Catalysed by acetylornithine/N-succinyldiaminopimelate aminotransferase: RIN60_01900.
(5) N-Acetylornithine => L-Ornithine. N-Acetylornithine + H2O <=> Acetate + L-Ornithine (R00669, EC 3.5.1.16). Catalysed by acetylornithine deacetylase: argE (RIN60_11720), argE (RIN60_22110).

## Arginine biosynthesis, ornithine => arginine (module M00844, complete in this genome)
(1) Carbamoyl phosphate + L-Ornithine => L-Citrulline. Carbamoyl phosphate + L-Ornithine <=> Orthophosphate + L-Citrulline (R01398, EC 2.1.3.3). Catalysed by ornithine carbamoyltransferase: argF (RIN60_20050).
(2) L-Citrulline + L-Aspartate => N-(L-Arginino)succinate. ATP + L-Citrulline + L-Aspartate <=> AMP + Diphosphate + N-(L-Arginino)succinate (R01954, EC 6.3.4.5). Catalysed by argininosuccinate synthase: argG (RIN60_02750).
(3) N-(L-Arginino)succinate => L-Arginine + Fumarate. N-(L-Arginino)succinate <=> Fumarate + L-Arginine (R01086, EC 4.3.2.1). Catalysed by argininosuccinate lyase: argH (RIN60_22095).

## Ornithine-ammonia cycle (module M00978, partly present)
(1) Ammonia => L-Glutamine. ATP + L-Glutamate + Ammonia <=> ADP + Orthophosphate + L-Glutamine (R00253, EC 6.3.1.2). Catalysed by glutamine synthetase: glnA (RIN60_22485).
(2) L-Glutamine => Carbamoyl phosphate. 2 ATP + L-Glutamine + HCO3- + H2O <=> 2 ADP + Orthophosphate + L-Glutamate + Carbamoyl phosphate (R00575, EC 6.3.5.5). Catalysed by carbamoyl-phosphate synthase large subunit: carB (RIN60_19270); carbamoyl-phosphate synthase small subunit: carA (RIN60_19275).
(3) Carbamoyl phosphate => L-Citrulline. Reaction R01398 (argF), as in step 1 of module M00844.
(4) L-Citrulline => N-(L-Arginino)succinate. Reaction R01954 (argG), as in step 2 of module M00844.
(5) N-(L-Arginino)succinate => L-Arginine. Reaction R01086 (argH), as in step 3 of module M00844.
(6) L-Arginine => CO2 + Ammonia. Reaction R13308. No gene is listed for this step.

## Further reactions
  N-Acetyl-L-citrulline => L-Citrulline. N-Acetyl-L-citrulline + H2O <=> Acetate + L-Citrulline (R09107, EC 3.5.1.16). Catalysed by acetylornithine deacetylase: argE.
  L-Arginine => L-Ornithine + Urea. L-Arginine + H2O <=> L-Ornithine + Urea (R00551, EC 3.5.3.1). Catalysed by arginase: RIN60_11790.
  L-Glutamate <=> Ammonia. L-Glutamate + NAD+ + H2O <=> 2-Oxoglutarate + Ammonia + NADH + H+ (R00243, EC 1.4.1.3). Catalysed by glutamate dehydrogenase (NAD(P)+): RIN60_08855.
  Ammonia <=> Carbamoyl phosphate. ATP + Ammonia + HCO3- <=> ADP + Carbamoyl phosphate + H2O (R00150, EC 2.7.2.2). Catalysed by carbamate kinase: RIN60_20740.
  L-Glutamate <=> Ammonia. L-Glutamate + NADP+ + H2O <=> 2-Oxoglutarate + Ammonia + NADPH + H+ (R00248, EC 1.4.1.3, 1.4.1.4). Catalysed by glutamate dehydrogenase (NAD(P)+): RIN60_08855; glutamate dehydrogenase (NADP+): gdhA (RIN60_13225).
  L-Glutamine => Ammonia. L-Glutamine + H2O <=> L-Glutamate + Ammonia (R00256, EC 3.5.1.2, 6.3.5.5). Catalysed by glutaminase: glsB (RIN60_11000); carbamoyl-phosphate synthase large subunit: carB; carbamoyl-phosphate synthase small subunit: carA.
  Urea <=> Urea-1-carboxylate. ATP + Urea + HCO3- <=> ADP + Orthophosphate + Urea-1-carboxylate (R00774, EC 6.3.4.6). Catalysed by urea/guanidine carboxylase: uca (RIN60_18085).
  Urea-1-carboxylate => CO2. Urea-1-carboxylate + H2O <=> 2 CO2 + 2 Ammonia (R00005, EC 3.5.1.54). Catalysed by allophanate hydrolase: atzF (RIN60_18090).
  2-Oxoglutarate => L-Glutamate. L-Alanine + 2-Oxoglutarate <=> Pyruvate + L-Glutamate (R00258, EC 2.6.1.2). Catalysed by alanine-synthesizing transaminase: alaA (RIN60_07220).
  2-Oxoglutarate => L-Glutamate. L-Aspartate + 2-Oxoglutarate <=> Oxaloacetate + L-Glutamate (R00355, EC 2.6.1.1). Catalysed by aspartate aminotransferase: RIN60_15145.

## Compounds on the reference map, across all species
CO2; Ammonia; L-Glutamate; 2-Oxoglutarate; L-Aspartate; L-Arginine; L-Glutamine; L-Ornithine; Urea; Fumarate; Carbamoyl phosphate; L-Citrulline; N-Acetylornithine; N-Acetyl-L-glutamate; Urea-1-carboxylate; N-Acetyl-L-glutamate 5-semialdehyde; N-(L-Arginino)succinate; N-Acetyl-L-glutamate 5-phosphate; N-Acetyl-L-citrulline; LysW-L-glutamate; LysW-L-glutamyl 5-phosphate; LysW-L-glutamate 5-semialdehyde; LysW-L-ornithine

## Modules complete in this genome
  Ornithine biosynthesis, glutamate => ornithine (M00028)
  Arginine biosynthesis, ornithine => arginine (M00844)

## Related pathways
  Citrate cycle (TCA cycle); Pyrimidine metabolism; Alanine, aspartate and glutamate metabolism; Arginine and proline metabolism; D-Amino acid metabolism; Nitrogen metabolism
